Organism: Vanilla planifolia
Source: MapMan bin assignment (PLAZA 5.0)

Component (3):
HPP92_006996 HPP92_007011 HPP92_017647

Component (3):
HPP92_013337, HPP92_010978, HPP92_016905

MapMan bin: Vesicle trafficking > ER export trafficking > protein cargo receptor activities > P24 GPI-anchor protein cargo receptor complex
Identifier: 22.1.2.1
Parent bin: Vesicle trafficking > ER export trafficking > protein cargo receptor activities
Child terms with annotated genes: Vesicle trafficking > ER export trafficking > protein cargo receptor activities > P24 GPI-anchor protein cargo receptor complex > component p24-beta (3); Vesicle trafficking > ER export trafficking > protein cargo receptor activities > P24 GPI-anchor protein cargo receptor complex > component p24-delta (3)
